Clusters of the STRING functional association network
Organism: Parageobacillus thermoglucosidasius
Each line gives the genes, then the name.

sigH, yacP, yacO, mrnC, ispF, ispD, yacL, ALF11977.1, mcsB, ALF09009.1, ctsR, ipk, ALF09297.1, ALF11993.1, rnj, dxr, rnj_1, ALF11468.1, argR2, ALF11470.1, dxs, ALF11472.1, xseB, xseA, nusB, yqhY, ispG, ispH -> Mixed, incl. Isoprenoid metabolic process, and Exonuclease activity, active with either ribo- or deoxyribonucleic acids and producing 5-phosphomonoesters
ispF, ispD, ipk, dxr, ALF11468.1, argR2, ALF11470.1, dxs, ALF11472.1, xseB, xseA, nusB, yqhY, ispG, ispH -> Isoprene biosynthesis, and DNA catabolic process
ALF11468.1, argR2, ALF11470.1, ALF11472.1, xseB, xseA, nusB -> Mixed, incl. DNA catabolic process, and NusB family
ispF, ispD, ipk, dxr, dxs, ispG, ispH -> Isoprene biosynthesis
yacL, ALF11977.1, mcsB, ALF09009.1, ctsR -> UVR domain, and PIN domain
truA, ALF11539.1, ALF11848.1, trmB, ALF11849.1 -> Mixed, incl. Putative methyltransferase , and tRNA pseudouridine synthesis
ALF08681.1, ALF08727.1, ALF08730.1, ALF08731.1, ftsE, ALF08782.1, ALF08835.1, ALF09029.1, ALF09073.1, ALF09171.1, murAB, murA1, mbl, ALF09284.1, murG, ddl, murF, ALF11990.1, mreBH, ALF09853.1, murB, ALF10023.1, rsmH, ftsL, ALF10055.1, ALF10056.1, murE, mraY, murD, spoVE, murB-2, divIB, ftsA, ftsZ, ALF10072.1, sepF, ylmG, ALF10075.1, ALF10076.1, AOT13_13200, ALF11035.1, ALF11277.1, dacB-2, ALF11414.1, yqgF, ALF11610.1, mltG, ALF11664.1, ALF11668.1, minC, ALF11670.1, ALF11671.1, mreB, ysxA, ALF11674.1, ALF11830.1, murC, ALF11943.1 -> Cell cycle, and Peptidoglycan biosynthesis
ALF09029.1, ALF09073.1, ALF09171.1, murAB, murA1, mbl, murG, ddl, murF, ALF11990.1, mreBH, ALF09853.1, murB, ALF10023.1, rsmH, ftsL, ALF10055.1, ALF10056.1, murE, mraY, murD, spoVE, murB-2, divIB, ftsA, ftsZ, ALF10072.1, sepF, ylmG, ALF10075.1, ALF10076.1, ALF11035.1, ALF11277.1, dacB-2, ALF11414.1, yqgF, ALF11610.1, mltG, ALF11664.1, ALF11668.1, minC, ALF11670.1, ALF11671.1, mreB, ysxA, ALF11674.1, ALF11830.1, murC -> Mixed, incl. Peptidoglycan biosynthesis, and Cell division site
ALF09029.1, ALF09073.1, ALF09171.1, murAB, murA1, mbl, murG, ddl, murF, ALF11990.1, ALF09853.1, murB, ALF10023.1, rsmH, ftsL, ALF10055.1, ALF10056.1, murE, mraY, murD, spoVE, murB-2, divIB, ftsA, ftsZ, sepF, ylmG, ALF10075.1, ALF10076.1, ALF11035.1, ALF11277.1, dacB-2, ALF11414.1, yqgF, ALF11610.1, mltG, ALF11830.1, murC -> Peptidoglycan biosynthesis, and Cell division site
ALF09029.1, ALF09171.1, murAB, murA1, mbl, murG, ddl, murF, ALF11990.1, ALF09853.1, murB, ALF10023.1, rsmH, ftsL, ALF10055.1, ALF10056.1, murE, mraY, murD, spoVE, murB-2, divIB, ftsA, ftsZ, sepF, ylmG, ALF10075.1, ALF10076.1, yqgF, ALF11610.1, mltG, murC -> Cell cycle, and D-Alanine metabolism
ALF09029.1, ALF09171.1, murAB, murA1, mbl, murG, ddl, murF, ALF11990.1, ALF09853.1, murB, ALF10023.1, rsmH, ftsL, ALF10055.1, ALF10056.1, murE, mraY, murD, spoVE, murB-2, divIB, yqgF, ALF11610.1, murC -> Peptidoglycan biosynthesis, and Cell division site
ALF09171.1, murAB, murA1, murG, ddl, murF, ALF11990.1, murB, ALF10023.1, ALF10055.1, ALF10056.1, murE, mraY, murD, spoVE, murB-2, ALF11610.1, murC -> Cell shape, and Penicillin-binding protein, transpeptidase
murAB, murA1, murB, ALF10055.1, ALF10056.1, murE, mraY, murD, spoVE, murB-2, murC -> Cell shape
ALF10055.1, ALF10056.1, murE, mraY, murD, spoVE -> PASTA domain, and Mur ligase, central
murAB, murA1, murB, murB-2, murC -> UDP-N-acetylmuramate dehydrogenase activity, and UDP-N-acetylgalactosamine metabolic process
ftsA, ftsZ, sepF, ylmG, ALF10075.1, ALF10076.1, mltG -> Mixed, incl. Reproductive process, and Thylakoid
ALF09073.1, ALF11277.1, dacB-2, ALF11414.1, ALF11830.1 -> Beta-lactamase enzyme family, and Transglycosylase
ALF11668.1, minC, ALF11670.1, ALF11671.1, mreB -> Cell morphogenesis, and Cell septum
ALF08727.1, ALF08730.1, ALF08731.1, ftsE, ALF08835.1, ALF09284.1, ALF11943.1 -> Mixed, incl. PGBD superfamily, and Ami_3
yvyE, ALF08774.1, tagU, ALF10899.1, ALF11048.1 -> LytR_cpsA_psr family, and Regulation of translational initiation
ALF08897.1, ALF09321.1, ALF09403.1, ALF09476.1, ALF10613.1 -> Lipoteichoic acid metabolic process, and YegS/DAGK, C-terminal domain
rsmI, ALF09055.1, ALF09056.1, ALF09057.1, ALF09060.1, ALF09061.1, ALF09063.1, recR, ALF09065.1, rny, ALF10225.1, spoVS, ALF10227.1 -> Mixed, incl. Bacterial nucleoid, and K Homology domain, type 1
rsmI, ALF09055.1, ALF09056.1, ALF09057.1, ALF09060.1, rny -> Mixed, incl. K Homology domain, type 1, and Putrescine metabolic process
